Organism: Phascolarctos cinereus. Proteins placed by automatic annotation (unreviewed entries).

Sub-pathway: alpha-D-mannose 1-phosphate from D-fructose 6-phosphate
Step 1 of 2: mannose-6-phosphate isomerase (EC 5.3.1.8). Genes: MPI (A0A6P5KXU5)
  D-mannose 6-phosphate = D-fructose 6-phosphate [RHEA:12356]
Step 2 of 2: phosphomannomutase (EC 5.4.2.8). Genes: PMM2 (A0A6P5J2M4), PMM1 (A0A6P5JZU4)
  alpha-D-mannose 1-phosphate = D-mannose 6-phosphate [RHEA:11140]

Sub-pathway: GDP-alpha-D-mannose from alpha-D-mannose 1-phosphate (GTP route)
Step 1 of 1: mannose-1-phosphate guanylyltransferase (EC 2.7.7.13). Genes: GMPPB (A0A6P5LDQ7)
  alpha-D-mannose 1-phosphate + GTP + H(+) = GDP-alpha-D-mannose + diphosphate [RHEA:15229]

Pathway: GDP-alpha-D-mannose biosynthesis (nucleotide-sugar biosynthesis) in Phascolarctos cinereus.
